# Amino acid metabolism

Organism: Aquilegia oxysepala
Source: MapMan bin assignment (PLAZA 5.0)

Amino acid metabolism > biosynthesis (166):
Aqoxy144s010 Aqoxy144s011 Aqoxy167s001 Aqoxy1G00243 Aqoxy1G00525 Aqoxy1G00632 Aqoxy1G00830 Aqoxy1G00845 Aqoxy1G00935 Aqoxy1G01059 Aqoxy1G01249 Aqoxy1G01546 Aqoxy1G01679 Aqoxy1G01703 Aqoxy1G01846 Aqoxy1G01976 Aqoxy1G02073 Aqoxy1G02094 Aqoxy1G02381 Aqoxy1G02396 Aqoxy1G03163 Aqoxy1G03310 Aqoxy1G03320 Aqoxy1G03498 Aqoxy1G03502
Aqoxy1G04276 Aqoxy248s001 Aqoxy2G00323 Aqoxy2G00325 Aqoxy2G00352 Aqoxy2G00577 Aqoxy2G00595 Aqoxy2G00600 Aqoxy2G00767 Aqoxy2G01239 Aqoxy2G01924 Aqoxy2G02034 Aqoxy2G02350 Aqoxy2G02475 Aqoxy2G03110 Aqoxy2G03134 Aqoxy2G03136 Aqoxy2G03389 Aqoxy2G03394 Aqoxy2G03438 Aqoxy2G03461 Aqoxy2G03462 Aqoxy2G03505 Aqoxy2G03508 Aqoxy2G03509
Aqoxy2G03779 Aqoxy2G03781 Aqoxy2G03925 Aqoxy2G04136 Aqoxy332s005 Aqoxy35s001 Aqoxy3G00171 Aqoxy3G00597 Aqoxy3G00741 Aqoxy3G00793 Aqoxy3G01070 Aqoxy3G01162 Aqoxy3G01284 Aqoxy3G02383 Aqoxy3G02388 Aqoxy3G02447 Aqoxy3G03468 Aqoxy3G03536 Aqoxy3G03694 Aqoxy3G03735 Aqoxy3G03819 Aqoxy3G03953 Aqoxy3G04109 Aqoxy3G04137 Aqoxy3G04142
Aqoxy3G04158 Aqoxy3G04160 Aqoxy3G04161 Aqoxy444s001 Aqoxy4G00361 Aqoxy4G00412 Aqoxy4G00719 Aqoxy4G00736 Aqoxy4G00995 Aqoxy4G01210 Aqoxy4G01870 Aqoxy4G02022 Aqoxy4G02219 Aqoxy4G02246 Aqoxy4G02506 Aqoxy4G02536 Aqoxy4G02621 Aqoxy4G03017 Aqoxy52s006 Aqoxy5G00139 Aqoxy5G00324 Aqoxy5G00369 Aqoxy5G00424 Aqoxy5G00561 Aqoxy5G00631
Aqoxy5G00632 Aqoxy5G00835 Aqoxy5G01152 Aqoxy5G01158 Aqoxy5G01421 Aqoxy5G01458 Aqoxy5G01587 Aqoxy5G01869 Aqoxy5G02121 Aqoxy5G02379 Aqoxy5G02471 Aqoxy5G02610 Aqoxy5G02618 Aqoxy5G02658 Aqoxy5G02966 Aqoxy5G03614 Aqoxy5G03936 Aqoxy5G03937 Aqoxy6G00017 Aqoxy6G00120 Aqoxy6G00150 Aqoxy6G00470 Aqoxy6G00741 Aqoxy6G00743 Aqoxy6G00802
Aqoxy6G00868 Aqoxy6G01195 Aqoxy6G01297 Aqoxy6G01376 Aqoxy6G01700 Aqoxy6G01744 Aqoxy6G01748 Aqoxy6G01963 Aqoxy6G02338 Aqoxy6G02588 Aqoxy6G02753 Aqoxy6G02806 Aqoxy7G00120 Aqoxy7G00406 Aqoxy7G00450 Aqoxy7G00589 Aqoxy7G00607 Aqoxy7G00661 Aqoxy7G00694 Aqoxy7G00850 Aqoxy7G00931 Aqoxy7G00983 Aqoxy7G01020 Aqoxy7G01023 Aqoxy7G01090
Aqoxy7G01096 Aqoxy7G01127 Aqoxy7G01252 Aqoxy7G01409 Aqoxy7G01411 Aqoxy7G02277 Aqoxy7G02353 Aqoxy7G03065 Aqoxy7G03067 Aqoxy7G03109 Aqoxy7G03179 Aqoxy7G03282 Aqoxy7G03851 Aqoxy7G03930 Aqoxy7G04074 Aqoxy7G04094

Amino acid metabolism > degradation (58):
Aqoxy7G03851 Aqoxy2G02466 Aqoxy7G01411 Aqoxy5G03486 Aqoxy1G01484 Aqoxy4G00689 Aqoxy7G01188 Aqoxy1G03498 Aqoxy7G01409 Aqoxy144s007 Aqoxy5G00708 Aqoxy7G00682 Aqoxy5G00113 Aqoxy7G01886 Aqoxy4G00688 Aqoxy6G00007 Aqoxy4G00105 Aqoxy2G01530 Aqoxy5G01344 Aqoxy6G01306 Aqoxy4G03235 Aqoxy3G02429 Aqoxy2G02579 Aqoxy1G00411 Aqoxy1G04106
Aqoxy3G03293 Aqoxy1G03928 Aqoxy5G00219 Aqoxy1G03000 Aqoxy7G04190 Aqoxy1G01726 Aqoxy3G03270 Aqoxy5G02817 Aqoxy1G00496 Aqoxy1G02214 Aqoxy1G01441_Aqoxy1G01442 Aqoxy6G00344 Aqoxy1G01588 Aqoxy1G02322 Aqoxy1G01365 Aqoxy5G00779 Aqoxy4G00024 Aqoxy2G04160 Aqoxy3G00625 Aqoxy5G03853 Aqoxy5G00253 Aqoxy1G01391 Aqoxy7G04074 Aqoxy2G02492 Aqoxy1G01328
Aqoxy3G00626 Aqoxy7G01026 Aqoxy5G00423 Aqoxy2G02500 Aqoxy3G02723 Aqoxy1G03925 Aqoxy2G03951 Aqoxy5G01527

Amino acid metabolism > amino acid racemization (3):
Aqoxy4G00454, Aqoxy5G00530, Aqoxy5G04005

Identifier: 4
Child terms with annotated genes: Amino acid metabolism > biosynthesis (166); Amino acid metabolism > degradation (58); Amino acid metabolism > amino acid racemization (3)
